Organism: Falsiruegeria litorea R37. Proteins placed by automatic annotation (unreviewed entries).

Member. Genes: npt (TRL7639_02782, A0A1Y5T5Y7)
  apo-[peptidyl-carrier protein] + CoA = holo-[peptidyl-carrier protein] + adenosine 3',5'-bisphosphate + H(+) [RHEA:46228]
  apo-[aryl-carrier protein] + CoA = holo-[aryl-carrier protein] + adenosine 3',5'-bisphosphate + H(+) [RHEA:48404]

Pathway: enterobactin biosynthesis (siderophore biosynthesis) in Falsiruegeria litorea R37.
